Tetrahydrofolate interconversion in Actibacterium lipolyticum

Class: One-carbon metabolism. Proteins placed by automatic annotation (unreviewed entries).

Member: glycine hydroxymethyltransferase (EC 2.1.2.1); D-alanine 2-hydroxymethyltransferase (EC 2.1.2.7). Genes: glyA1 (COL8621_00707, A0A238JN63)
  (6R)-5,10-methylene-5,6,7,8-tetrahydrofolate + glycine + H2O = (6S)-5,6,7,8-tetrahydrofolate + L-serine [RHEA:15481]
  (6R)-5,10-methylene-5,6,7,8-tetrahydrofolate + D-alanine + H2O = 2-methylserine + (6S)-5,6,7,8-tetrahydrofolate [RHEA:10064]
Member: methylenetetrahydrofolate reductase (NADH) (EC 1.5.1.54); methylenetetrahydrofolate reductase [NAD(P)H] (EC 1.5.1.20). Genes: metF (COL8621_00937, A0A238JS42)
  (6S)-5-methyl-5,6,7,8-tetrahydrofolate + NAD(+) = (6R)-5,10-methylene-5,6,7,8-tetrahydrofolate + NADH + H(+) [RHEA:19821]
Member: formate--tetrahydrofolate ligase (EC 6.3.4.3). Genes: fhs (COL8621_02450, A0A238KMR0)
  (6S)-5,6,7,8-tetrahydrofolate + formate + ATP = (6R)-10-formyltetrahydrofolate + ADP + phosphate [RHEA:20221]
Member: methylenetetrahydrofolate dehydrogenase (NADP(+)) (EC 1.5.1.5); methenyltetrahydrofolate cyclohydrolase (EC 3.5.4.9). Genes: folD (COL8621_02449, A0A238KN06)
  (6R)-5,10-methylene-5,6,7,8-tetrahydrofolate + NADP(+) = (6R)-5,10-methenyltetrahydrofolate + NADPH [RHEA:22812]
  (6R)-5,10-methenyltetrahydrofolate + H2O = (6R)-10-formyltetrahydrofolate + H(+) [RHEA:23700]
